A KEGG organism pathway
Organism: Halomonas campaniensis (Prokaryotes > Bacteria > other Gammaproteobacteria > Halomonas)
The steps and any description are KEGG's general ones. This genome's genes are matched to them by orthology.

[Reaction sequence 1]
Step 1: Pyruvate + Thiamin diphosphate => 2-(alpha-Hydroxyethyl)thiamine diphosphate. Pyruvate + Thiamin diphosphate <=> 2-(alpha-Hydroxyethyl)thiamine diphosphate + CO2 (R00014, EC 1.2.4.1). Catalysed by pyruvate dehydrogenase E1 component: aceE (FF32_12770).
Step 2: 2-(alpha-Hydroxyethyl)thiamine diphosphate + Enzyme N6-(lipoyl)lysine <=> [Dihydrolipoyllysine-residue acetyltransferase] S-acetyldihydrolipoyllysine + Thiamin diphosphate (R03270, EC 1.2.4.1). Catalysed by pyruvate dehydrogenase E1 component: aceE.
Step 3: [Dihydrolipoyllysine-residue acetyltransferase] S-acetyldihydrolipoyllysine <=> Acetyl-CoA + Enzyme N6-(dihydrolipoyl)lysine. Acetyl-CoA + Enzyme N6-(dihydrolipoyl)lysine <=> CoA + [Dihydrolipoyllysine-residue acetyltransferase] S-acetyldihydrolipoyllysine (R02569, EC 2.3.1.12). Catalysed by pyruvate dehydrogenase E2 component (dihydrolipoyllysine-residue acetyltransferase): FF32_02285, FF32_12765.
- Alternative to steps 1-3: Pyruvate => Acetyl-CoA. Pyruvate + CoA + NAD+ <=> Acetyl-CoA + CO2 + NADH + H+ (R00209, EC 1.2.1.104). Catalysed by pyruvate dehydrogenase E1 component: aceE; dihydrolipoyl dehydrogenase: FF32_04905, FF32_11195; pyruvate dehydrogenase E2 component (dihydrolipoyllysine-residue acetyltransferase): FF32_02285, FF32_12765.
Step 4: Enzyme N6-(dihydrolipoyl)lysine <=> Enzyme N6-(lipoyl)lysine. Enzyme N6-(dihydrolipoyl)lysine + NAD+ <=> Enzyme N6-(lipoyl)lysine + NADH + H+ (R07618, EC 1.8.1.4). Catalysed by dihydrolipoyl dehydrogenase: FF32_04905, FF32_11195.

[Reaction sequence 2]
Step 1: Acetyl-CoA <=> Acetyl phosphate. Acetyl-CoA + Orthophosphate <=> CoA + Acetyl phosphate (R00230, EC 2.3.1.8). Catalysed by phosphate acetyltransferase: FF32_16260; phosphate acetyltransferase: FF32_10635.
Step 2: Acetyl phosphate <=> Acetate. ATP + Acetate <=> ADP + Acetyl phosphate (R00315, EC 2.7.2.1). Catalysed by acetate kinase: FF32_10640, FF32_16255.

[Reaction sequence 3]
Step 1: Phosphoenolpyruvate + CO2 => Oxaloacetate. Orthophosphate + Oxaloacetate <=> H2O + Phosphoenolpyruvate + CO2 (R00345, EC 4.1.1.31). Catalysed by phosphoenolpyruvate carboxylase: FF32_17025.
Step 2: Oxaloacetate <=> (S)-Malate. (S)-Malate + NAD+ <=> Oxaloacetate + NADH + H+ (R00342, EC 1.1.1.37). Catalysed by malate dehydrogenase: FF32_18625.

[Further reactions]
- (S)-Malate <=> Pyruvate + CO2. (S)-Malate + NADP+ <=> Pyruvate + CO2 + NADPH + H+ (R00216, EC 1.1.1.40). Catalysed by malate dehydrogenase (oxaloacetate-decarboxylating)(NADP+): FF32_02485.
- Pyruvate <=> Phosphoenolpyruvate. ATP + Pyruvate + H2O <=> AMP + Phosphoenolpyruvate + Orthophosphate (R00199, EC 2.7.9.2). Catalysed by pyruvate, water dikinase: FF32_14240.
- Phosphoenolpyruvate => Pyruvate. ATP + Pyruvate <=> ADP + Phosphoenolpyruvate (R00200, EC 2.7.1.40). Catalysed by pyruvate kinase: FF32_02020, FF32_12840.
- Acetyl phosphate => Acetate. Acetyl phosphate + H2O <=> Acetate + Orthophosphate (R00317, EC 3.6.1.7). Catalysed by acylphosphatase: FF32_15345.
- Acetate <=> Acetyl adenylate. ATP + Acetate <=> Diphosphate + Acetyl adenylate (R00316, EC 6.2.1.1). Catalysed by acetyl-CoA synthetase: FF32_02250, FF32_12375.
- Acetyl adenylate <=> Acetyl-CoA. Acetyl adenylate + CoA <=> AMP + Acetyl-CoA (R00236, EC 6.2.1.1). Catalysed by acetyl-CoA synthetase: FF32_02250, FF32_12375.
- Acetyl-CoA => Acetoacetyl-CoA. 2 Acetyl-CoA <=> CoA + Acetoacetyl-CoA (R00238, EC 2.3.1.9). Catalysed by acetyl-CoA C-acetyltransferase: FF32_08005, FF32_12365, FF32_12470.
- Acetyl-CoA => (S)-Malate. (S)-Malate + CoA <=> Acetyl-CoA + H2O + Glyoxylate (R00472, EC 2.3.3.9). Catalysed by malate synthase: FF32_05440.
- (S)-Malate <=> Pyruvate. (S)-Malate + NAD+ <=> Pyruvate + CO2 + NADH + H+ (R00214, EC 1.1.1.38). Catalysed by malate dehydrogenase (oxaloacetate-decarboxylating): FF32_03095.
- Acetyl-CoA => Malonyl-CoA. ATP + Acetyl-CoA + HCO3- <=> ADP + Orthophosphate + Malonyl-CoA (R00742, EC 6.4.1.2). Catalysed by acetyl-CoA carboxylase, biotin carboxylase subunit: FF32_16160; acetyl-CoA carboxylase carboxyl transferase subunit alpha: FF32_08890; acetyl-CoA carboxylase carboxyl transferase subunit beta: FF32_13995; acetyl-CoA carboxylase biotin carboxyl carrier protein: FF32_16155.
- Acetyl-CoA => alpha-Isopropylmalate. alpha-Isopropylmalate + CoA <=> Acetyl-CoA + 3-Methyl-2-oxobutanoic acid + H2O (R01213, EC 2.3.3.13). Catalysed by 2-isopropylmalate synthase: FF32_01675, FF32_17865.
- (R)-Lactate <=> Pyruvate. (R)-Lactate + NAD+ <=> Pyruvate + NADH + H+ (R00704, EC 1.1.1.28). Catalysed by D-lactate dehydrogenase: FF32_05470.
- Oxaloacetate <=> Phosphoenolpyruvate. ATP + Oxaloacetate <=> ADP + Phosphoenolpyruvate + CO2 (R00341, EC 4.1.1.49). Catalysed by phosphoenolpyruvate carboxykinase (ATP): FF32_18665.
- Phosphoenolpyruvate => Pyruvate. Nucleoside triphosphate + Pyruvate <=> NDP + Phosphoenolpyruvate (R02320, EC 2.7.1.40). Catalysed by pyruvate kinase: FF32_02020, FF32_12840.
- Oxaloacetate => Pyruvate. Oxaloacetate + 2 Sodium cation <=> Pyruvate + CO2 + 2 Sodium cation (R12212, EC 7.2.4.2). Catalysed by oxaloacetate decarboxylase (Na+ extruding) subunit alpha: FF32_09775; oxaloacetate decarboxylase (Na+ extruding) subunit gamma: FF32_09770; carboxybiotin decarboxylase: FF32_09780.
- (S)-Malate <=> Fumarate. (S)-Malate <=> Fumarate + H2O (R01082, EC 4.2.1.2). Catalysed by fumarate hydratase, class I: FF32_15370; fumarate hydratase, class II: aspA (FF32_14105).
- (S)-Lactate => Pyruvate. (S)-Lactate + 2 Ferricytochrome c <=> Pyruvate + 2 Ferrocytochrome c + 2 H+ (R00196, EC 1.1.2.3). Catalysed by L-lactate dehydrogenase (cytochrome): lldD (FF32_06610), lldD (FF32_15035).
- Ethanol <=> Acetaldehyde. Ethanol + NADP+ <=> Acetaldehyde + NADPH + H+ (R00746, EC 1.1.1.2). Catalysed by alcohol dehydrogenase (NADP+): FF32_00750.
- Acetaldehyde <=> Acetyl-CoA. Acetaldehyde + CoA + NAD+ <=> Acetyl-CoA + NADH + H+ (R00228, EC 1.2.1.10). Catalysed by acetaldehyde dehydrogenase: FF32_08355.
- Acetaldehyde <=> Acetate. Acetaldehyde + NADP+ + H2O <=> Acetate + NADPH + H+ (R00711, EC 1.2.1.-). Catalysed by aldehyde dehydrogenase: FF32_01930.
- Ethanol <=> Acetaldehyde. Ethanol + NAD+ <=> Acetaldehyde + NADH + H+ (R00754, EC 1.1.1.1). Catalysed by S-(hydroxymethyl)glutathione dehydrogenase / alcohol dehydrogenase: FF32_01470; alcohol dehydrogenase, propanol-preferring: FF32_01925.
- (R)-S-Lactoylglutathione => (R)-Lactate. (R)-S-Lactoylglutathione + H2O <=> Glutathione + (R)-Lactate (R01736, EC 3.1.2.6). Catalysed by hydroxyacylglutathione hydrolase: FF32_14700.
- (R)-Lactaldehyde <=> Methylglyoxal. (R)-Lactaldehyde + NAD+ <=> Methylglyoxal + NADH + H+ (R02527, EC 1.1.1.79). Catalysed by glyoxylate/hydroxypyruvate reductase: FF32_01835.
- (R)-S-Lactoylglutathione <=> Methylglyoxal. (R)-S-Lactoylglutathione <=> Glutathione + Methylglyoxal (R02530, EC 4.4.1.5). Catalysed by lactoylglutathione lyase: FF32_07360, FF32_08955, FF32_13365.
- Ethanol <=> Acetaldehyde. Ethanol + 2 Ferricytochrome c <=> 2 Ferrocytochrome c + Acetaldehyde + 2 H+ (R05198, EC 1.1.2.8). Catalysed by alcohol dehydrogenase (cytochrome c): FF32_04125.

The pathway described above: Pyruvate metabolism - Halomonas campaniensis
KEGG pathway hcs00620
Class: Metabolism > Carbohydrate metabolism

[Modules complete in this genome]
- Phosphate acetyltransferase-acetate kinase pathway, acetyl-CoA => acetate (M00579)
- CAM (Crassulacean acid metabolism), dark (M00168)
- Pyruvate oxidation, pyruvate => acetyl-CoA (M00307)
